Guanine degradation in Onychorhynchus coronatus

Class: Purine metabolism. Proteins placed by automatic annotation (unreviewed entries).

Sub-pathway: xanthine from guanine
Step 1 of 1: guanine deaminase (EC 3.5.4.3). Genes: Gda (ONYCOR_R01329, A0A7K6A5Z3)
  guanine + H2O + H(+) = xanthine + NH4(+) [RHEA:14665]
